Organism: Solanum lycopersicum
Source: MapMan bin assignment (PLAZA 5.0)

Genes assigned to this bin (2):
- LOC101252417 (RNA polymerase II transcriptional coactivator KELP)
- LOC101257234 (RNA polymerase II transcriptional coactivator KIWI-like)

MapMan bin: RNA biosynthesis > transcriptional regulation > transcriptional co-activator (P15)
Identifier: 15.5.53
Parent bin: RNA biosynthesis > transcriptional regulation
